Pathway: Riboflavin metabolism - Corynebacterium freneyi
KEGG pathway cfy00740
Organism: Corynebacterium freneyi (Prokaryotes > Bacteria > Actinomycetota > Corynebacterium)
Genes are placed on KEGG's reference pathway by orthology. The organism may not use every step.
Class: Metabolism > Metabolism of cofactors and vitamins

Riboflavin biosynthesis, plants and bacteria, GTP => riboflavin/FMN/FAD (module M00125, partly present):
1) GTP => 2,5-Diamino-6-(5-phospho-D-ribosylamino)pyrimidin-4(3H)-one. GTP + 4 H2O <=> Formate + 2,5-Diamino-6-(5-phospho-D-ribosylamino)pyrimidin-4(3H)-one + 2 Orthophosphate (R00425, EC 3.5.4.25). Catalysed by 3,4-dihydroxy 2-butanone 4-phosphate synthase / GTP cyclohydrolase II: I6L56_02470.
2) 2,5-Diamino-6-(5-phospho-D-ribosylamino)pyrimidin-4(3H)-one => 5-Amino-6-(5'-phosphoribosylamino)uracil. 2,5-Diamino-6-(5-phospho-D-ribosylamino)pyrimidin-4(3H)-one + H2O <=> 5-Amino-6-(5'-phosphoribosylamino)uracil + Ammonia (R03459, EC 3.5.4.26). Catalysed by diaminohydroxyphosphoribosylaminopyrimidine deaminase / 5-amino-6-(5-phosphoribosylamino)uracil reductase: ribD (I6L56_02460).
3) 5-Amino-6-(5'-phosphoribosylamino)uracil => 5-Amino-6-(5'-phospho-D-ribitylamino)uracil. 5-Amino-6-(5'-phospho-D-ribitylamino)uracil + NADP+ <=> 5-Amino-6-(5'-phosphoribosylamino)uracil + NADPH + H+ (R03458, EC 1.1.1.193). Catalysed by diaminohydroxyphosphoribosylaminopyrimidine deaminase / 5-amino-6-(5-phosphoribosylamino)uracil reductase: ribD.
4) 5-Amino-6-(5'-phospho-D-ribitylamino)uracil => 5-Amino-6-(1-D-ribitylamino)uracil. Reaction R07280. No gene is listed for this step.
5) New starting compound: D-Ribulose 5-phosphate => L-3,4-Dihydroxybutan-2-one 4-phosphate. D-Ribulose 5-phosphate <=> L-3,4-Dihydroxybutan-2-one 4-phosphate + Formate (R07281, EC 4.1.99.12). Catalysed by 3,4-dihydroxy 2-butanone 4-phosphate synthase / GTP cyclohydrolase II: I6L56_02470.
6) 5-Amino-6-(1-D-ribitylamino)uracil + L-3,4-Dihydroxybutan-2-one 4-phosphate => 6,7-Dimethyl-8-(D-ribityl)lumazine. 5-Amino-6-(1-D-ribitylamino)uracil + L-3,4-Dihydroxybutan-2-one 4-phosphate <=> 6,7-Dimethyl-8-(D-ribityl)lumazine + 2 H2O + Orthophosphate (R04457, EC 2.5.1.78). Catalysed by 6,7-dimethyl-8-ribityllumazine synthase: ribH (I6L56_02475).
7) 6,7-Dimethyl-8-(D-ribityl)lumazine => Riboflavin. 2 6,7-Dimethyl-8-(D-ribityl)lumazine <=> Riboflavin + 5-Amino-6-(1-D-ribitylamino)uracil (R00066, EC 2.5.1.9). Catalysed by riboflavin synthase: I6L56_02465.
8) Riboflavin => FMN. ATP + Riboflavin <=> ADP + FMN (R00549, EC 2.7.1.26). Catalysed by riboflavin kinase / FMN adenylyltransferase: I6L56_01610.
9) FMN => FAD. ATP + FMN <=> Diphosphate + FAD (R00161, EC 2.7.7.2). Catalysed by riboflavin kinase / FMN adenylyltransferase: I6L56_01610.

Further reactions:
FMN => Reduced FMN. Reduced FMN + NADP+ <=> FMN + NADPH + H+ (R05706, EC 1.5.1.38). Catalysed by FMN reductase: I6L56_02265.
